EMBL GEMs Cyanobacterium aponinum PCC 10605: Glutamate metabolism
Organism: Cyanobacterium aponinum PCC 10605
3 reactions and 4 genes.
The model file names no subsystems; reactions are grouped by the subsystem or pathway that their identifiers have in BiGG, VMH, KEGG or MetaCyc, so a group may be only a fragment of its pathway.

1. Glutamine synthetase (GLNS), EC 6.3.1.2
   ATP + L-Glutamate + Ammonium => ADP + L-Glutamine + H+ + Phosphate  (cytosol)
   Genes: WP_015219678.1 or WP_015220309.1

2. Glutamate Decarboxylase (GLUDC), EC 4.1.1.15
   L-Glutamate + H+ => 4-Aminobutanoate + CO2  (cytosol)
   Genes: WP_015218107.1

3. Glutamate dehydrogenase (NADP) (GLUDy), EC 1.4.1.4
   L-Glutamate + H2O + Nicotinamide adenine dinucleotide phosphate <=> 2-Oxoglutarate + H+ + Nicotinamide adenine dinucleotide phosphate - reduced + Ammonium  (cytosol)
   Genes: WP_015218942.1

Genes: WP_015219678.1, WP_015220309.1, WP_015218107.1, WP_015218942.1